Organism: Utricularia gibba
Source: MapMan bin assignment (PLAZA 5.0)

Genes assigned to this bin (1):
- unitig_21.g20433

MapMan bin: RNA processing > RNA surveillance > exosome complex > associated co-factor activities > SUPERKILLER (SKI) regulation complex > associated EXO9 interaction GTPase (SKI7)
Identifier: 16.4.1.2.6.4
Parent bin: RNA processing > RNA surveillance > exosome complex > associated co-factor activities > SUPERKILLER (SKI) regulation complex
